Organism: Zoysia japonica ssp. nagirizaki
Source: MapMan bin assignment (PLAZA 5.0)

Genes assigned to this bin (1):
- Zjn_sc00007.1.g06080.1.sm.mkhc

MapMan bin: Protein biosynthesis > ribosome biogenesis > small ribosomal subunit (SSU) > SSU processome > pre-40S ribosomal subunit nuclear assembly > UtpC module > assembly factor (RRP7)
Identifier: 17.1.3.2.1.4.2
Parent bin: Protein biosynthesis > ribosome biogenesis > small ribosomal subunit (SSU) > SSU processome > pre-40S ribosomal subunit nuclear assembly > UtpC module
